Organism: Zostera marina
Source: MapMan bin assignment (PLAZA 5.0)

Genes assigned to this bin (1):
- Zosma02g20770

MapMan bin: Cell wall organisation > lignin > monolignol conjugation and polymerization > lignin laccase
Identifier: 21.6.2.2
Parent bin: Cell wall organisation > lignin > monolignol conjugation and polymerization
